Isoleucine, leucine, valine biosynthesis in Homoserinibacter YIM 151385

Genome GCF_027912415.1 (Actinomycetota); 10 of 11 orthologous groups present.

- IlvA, Threonine deaminase (COG1171; EC 4.3.1.19): OF852_RS00310 (WP_271119825.1, 415 aa)
  L-threonine = 2-oxobutanoate + NH4(+)
- IlvB, Acetolactate synthase large subunit (COG0028; EC 2.2.1.6): OF852_RS01720 (WP_271120090.1, 571 aa), OF852_RS06825 (WP_271121046.1, 605 aa), OF852_RS07850 (WP_271118620.1, 563 aa), OF852_RS09220 (WP_271118872.1, 562 aa)
  2 pyruvate + H(+) = (2S)-2-acetolactate + CO2
- IlvH, Acetolactate synthase small subunit (COG0440; EC 2.2.1.6): OF852_RS06820 (WP_271121045.1, 169 aa)
  2 pyruvate + H(+) = (2S)-2-acetolactate + CO2
- IlvC, Ketol-acid reductoisomerase (COG0059; EC 1.1.1.86): OF852_RS06815 (WP_271121044.1, 341 aa)
  (1) (2R)-2,3-dihydroxy-3-methylbutanoate + NADP(+) = (2S)-2-acetolactate + NADPH + H(+). (2) (2R,3R)-2,3-dihydroxy-3-methylpentanoate + NADP(+) = (S)-2-ethyl-2-hydroxy-3-oxobutanoate + NADPH + H(+)
- IlvD, Dihydroxyacid dehydratase (COG0129; EC 4.2.1.9): OF852_RS06830 (WP_271121047.1, 572 aa)
  (2R)-2,3-dihydroxy-3-methylbutanoate = 3-methyl-2-oxobutanoate + H2O
- LeuA, Isopropylmalate synthase (COG0119; EC 2.3.3.13): OF852_RS02150 (WP_271120172.1, 588 aa)
  3-methyl-2-oxobutanoate + acetyl-CoA + H2O = (2S)-2-isopropylmalate + CoA + H(+)
- LeuC, 3-isopropylmalate dehydratase large subunit (COG0065; EC 4.2.1.33): OF852_RS06525 (WP_271120989.1, 484 aa), OF852_RS08055 (WP_271118657.1, 476 aa)
  (2R,3S)-3-isopropylmalate = (2S)-2-isopropylmalate
- LeuD, 3-isopropylmalate dehydratase small subunit (COG0066; EC 4.2.1.33): OF852_RS06520 (WP_271120988.1, 201 aa), OF852_RS08060 (WP_271118658.1, 204 aa)
  (2R,3S)-3-isopropylmalate = (2S)-2-isopropylmalate
- IlvE, Branched-chain amino acid aminotransferase (COG0115; EC 2.6.1.42): OF852_RS01870 (WP_271120120.1, 293 aa), OF852_RS05050 (WP_271120713.1, 270 aa), OF852_RS06755 (WP_271121033.1, 370 aa)
  L-leucine + 2-oxoglutarate = 4-methyl-2-oxopentanoate + L-glutamate
- AspB, Alanine aminotransferase (COG0436; EC 2.6.1.2): OF852_RS00665 (WP_271119892.1, 376 aa), OF852_RS05005 (WP_271120705.1, 385 aa), OF852_RS07005 (WP_271121082.1, 401 aa), OF852_RS08395 (WP_271118717.1, 396 aa)
  L-alanine + 2-oxoglutarate = pyruvate + L-glutamate
Not found in this genome: TyrB (COG1448)
